Organism: Utricularia gibba
Source: MapMan bin assignment (PLAZA 5.0)

Genes assigned to this bin (2):
- unitig_0.g569
- unitig_21.g20647

MapMan bin: Cell wall organisation > Casparian strip formation > regulatory protein (MYB36)
Identifier: 21.10.1
Parent bin: Cell wall organisation > Casparian strip formation
